Na+-translocating Fd:NADH oxidoreductase in Dehalogenimonas etheniformans GP

Genome GCF_014672715.2 (Chloroflexota); 1 of 6 orthologous groups present.

- RnfG, Na+-translocating ferredoxin:NAD+ oxidoreductase RNF, RnfG subunit (COG4659; EC 7.2.1.2): HX448_RS01835 (WP_162485803.1, 169 aa), HX448_RS02355 (WP_162485960.1, 410 aa), HX448_RS10170 (WP_102330926.1, 401 aa)
  2 reduced [2Fe-2S]-[ferredoxin] + Na(+)(in) + NAD(+) + H(+) = 2 oxidized [2Fe-2S]-[ferredoxin] + Na(+)(out) + NADH
Not found in this genome: RnfA (COG4657), RnfB (COG2878), RnfC (COG4656), RnfD (COG4658), RnfE (COG4660)
